L-cysteine biosynthesis in Cardiobacterium hominis ATCC 15826

Class: Amino-acid biosynthesis. Proteins placed by automatic annotation (unreviewed entries).

Sub-pathway: L-cysteine from L-serine
Step 2 of 2: cysteine synthase (EC 2.5.1.47). Genes: cysK (HMPREF0198_1078, C8N9A0)
  O-acetyl-L-serine + hydrogen sulfide = L-cysteine + acetate [RHEA:14829]
